Oxidative phosphorylation in Paenibacillus cellulosilyticus

Class: Energy metabolism. Proteins placed by automatic annotation (unreviewed entries).

Member: cytochrome-c oxidase (EC 7.1.1.9). Genes: DFQ01_12572 (A0A2V2YMM3)
  4 Fe(II)-[cytochrome c] + O2 + 8 H(+)(in) = 4 Fe(III)-[cytochrome c] + 2 H2O + 4 H(+)(out) [RHEA:11436]
